CAMSAP1: predicted functional interactions
Reactome functional interaction network. Organism: Homo sapiens.

CAMSAP1 has a predicted functional interaction (classifier score) with CAMSAP2 (0.92), CEP120 (0.89), TUBB2B (0.89), TUBB4B (0.89).